UDP-N-acetyl-alpha-D-glucosamine biosynthesis in Saccharomyces kudriavzevii IFO 1802

Class: Nucleotide-sugar biosynthesis. Proteins placed by automatic annotation (unreviewed entries).

Sub-pathway: N-acetyl-alpha-D-glucosamine 1-phosphate from alpha-D-glucosamine 6-phosphate (route I)
Step 1 of 2: glucosamine-phosphate N-acetyltransferase (EC 2.3.1.4). Genes: YFL017C (SKUD_157505, J8QGR2)
  D-glucosamine 6-phosphate + acetyl-CoA = N-acetyl-D-glucosamine 6-phosphate + CoA + H(+) [RHEA:10292]
Step 2 of 2: phosphoacetylglucosamine mutase (EC 5.4.2.3). Genes: YEL058W (SKUD_192304, J4TSU9)
  N-acetyl-alpha-D-glucosamine 1-phosphate = N-acetyl-D-glucosamine 6-phosphate [RHEA:23804]

Sub-pathway: alpha-D-glucosamine 6-phosphate from D-fructose 6-phosphate
Step 1 of 1: glutamine--fructose-6-phosphate transaminase (isomerizing) (EC 2.6.1.16). Genes: YKL104C (SKUD_201005, J4U2F0)
  D-fructose 6-phosphate + L-glutamine = D-glucosamine 6-phosphate + L-glutamate [RHEA:13237]
